Pathway: Protein export - Saccharothrix syringae
KEGG pathway ssyi03060
Organism: Saccharothrix syringae (Prokaryotes > Bacteria > Actinomycetota > Saccharothrix)
The steps and any description are KEGG's general ones. This genome's genes are matched to them by orthology.
Class: Genetic Information Processing > Folding, sorting and degradation

Genes
* secY (EKG83_43875): preprotein translocase subunit SecY [K03076]
* secE (EKG83_44135): preprotein translocase subunit SecE [K03073]
* secG (EKG83_35720): preprotein translocase subunit SecG [K03075]
* secD (EKG83_11145): protein translocase subunit SecD [K03072]
* secF (EKG83_11150): protein translocase subunit SecF [K03074]
* secD (EKG83_06305): protein translocase subunit SecD [K12257]
* yajC (EKG83_11140): preprotein translocase subunit YajC [K03210]
* yidC (EKG83_06370): membrane protein insertase YidC [K03217]
* yidC (EKG83_46565): membrane protein insertase YidC [K03217]
* EKG83_09425: accessory Sec system translocase SecA2 [K03070; EC 7.4.2.8]
* secA (EKG83_42285): preprotein translocase subunit SecA [K03070; EC 7.4.2.8]
* EKG83_39845: signal recognition particle protein [K03106; EC 3.6.5.4]
* ffs (EKG83_01135): signal recognition particle sRNA small type [K01983]
* ftsY (EKG83_39920): signal recognition particle-docking protein FtsY [K03110]
* EKG83_08075: ArsA family ATPase [K01551; EC 7.3.2.7, 7.3.-.-]
* tatA (EKG83_34085): twin-arginine translocase TatA/TatE family subunit [K03116]
* tatB (EKG83_04235): Sec-independent protein translocase subunit TatB [K03117]
* tatC (EKG83_34080): twin-arginine translocase subunit TatC [K03118]
* lepB (EKG83_33380): signal peptidase I [K03100; EC 3.4.21.89]
* lepB (EKG83_39790): signal peptidase I [K03100; EC 3.4.21.89]
* lepB (EKG83_39795): signal peptidase I [K03100; EC 3.4.21.89]
* lspA (EKG83_38655): signal peptidase II [K03101; EC 3.4.23.36]
* EKG83_34315: signal peptidase I [K13280; EC 3.4.21.89]
